A KEGG organism pathway
Organism: Paradevosia tibetensis (Prokaryotes > Bacteria > Alphaproteobacteria > Paradevosia)
Derived from the reference map by orthology, which does not show that the pathway is active here.

Reaction sequence 1 (genes listed for only part of it)
(1) 5-Phospho-alpha-D-ribose 1-diphosphate <=> 1-(5-Phospho-D-ribosyl)-ATP. 1-(5-Phospho-D-ribosyl)-ATP + Diphosphate <=> ATP + 5-Phospho-alpha-D-ribose 1-diphosphate (R01071, EC 2.4.2.17). Catalysed by ATP phosphoribosyltransferase: FNA67_04680; ATP phosphoribosyltransferase regulatory subunit: FNA67_04675.
(2) 1-(5-Phospho-D-ribosyl)-ATP => Phosphoribosyl-AMP. 1-(5-Phospho-D-ribosyl)-ATP + H2O <=> Phosphoribosyl-AMP + Diphosphate (R04035, EC 3.6.1.31). Catalysed by phosphoribosyl-ATP pyrophosphohydrolase: FNA67_21125.
(3) Phosphoribosyl-AMP => 5-(5-Phospho-D-ribosylaminoformimino)-1-(5-phosphoribosyl)-imidazole-4-carboxamide. Phosphoribosyl-AMP + H2O <=> 5-(5-Phospho-D-ribosylaminoformimino)-1-(5-phosphoribosyl)-imidazole-4-carboxamide (R04037, EC 3.5.4.19). Catalysed by phosphoribosyl-AMP cyclohydrolase: hisI (FNA67_13640).
(4) 5-(5-Phospho-D-ribosylaminoformimino)-1-(5-phosphoribosyl)-imidazole-4-carboxamide <=> N-(5'-Phospho-D-1'-ribulosylformimino)-5-amino-1-(5''-phospho-D-ribosyl)-4-imidazolecarboxamide (R04640, EC 5.3.1.16). Catalysed by phosphoribosylformimino-5-aminoimidazole carboxamide ribotide isomerase: hisA (FNA67_21110).
(5) N-(5'-Phospho-D-1'-ribulosylformimino)-5-amino-1-(5''-phospho-D-ribosyl)-4-imidazolecarboxamide => D-erythro-1-(Imidazol-4-yl)glycerol 3-phosphate. N-(5'-Phospho-D-1'-ribulosylformimino)-5-amino-1-(5''-phospho-D-ribosyl)-4-imidazolecarboxamide + L-Glutamine <=> D-erythro-1-(Imidazol-4-yl)glycerol 3-phosphate + 1-(5'-Phosphoribosyl)-5-amino-4-imidazolecarboxamide + L-Glutamate (R04558, EC 4.3.2.10). Catalysed by imidazole glycerol-phosphate synthase subunit HisF: hisF (FNA67_21120); imidazole glycerol-phosphate synthase subunit HisH: hisH (FNA67_21105).
(6) D-erythro-1-(Imidazol-4-yl)glycerol 3-phosphate => 3-(Imidazol-4-yl)-2-oxopropyl phosphate. D-erythro-1-(Imidazol-4-yl)glycerol 3-phosphate <=> 3-(Imidazol-4-yl)-2-oxopropyl phosphate + H2O (R03457, EC 4.2.1.19). Catalysed by imidazoleglycerol-phosphate dehydratase: hisB (FNA67_21095).
(7) 3-(Imidazol-4-yl)-2-oxopropyl phosphate <=> L-Histidinol phosphate. L-Histidinol phosphate + 2-Oxoglutarate <=> 3-(Imidazol-4-yl)-2-oxopropyl phosphate + L-Glutamate (R03243, EC 2.6.1.9). Catalysed by histidinol-phosphate aminotransferase: FNA67_14460, FNA67_20235.
(8) L-Histidinol phosphate => L-Histidinol. Reaction R03013. No gene is listed for this step.
(9) L-Histidinol => L-Histidinal. L-Histidinol + NAD+ <=> L-Histidinal + NADH + H+ (R03012, EC 1.1.1.23). Catalysed by histidinol dehydrogenase: hisD (FNA67_04240).
(10) L-Histidinal => L-Histidine. L-Histidinal + H2O + NAD+ <=> L-Histidine + NADH + H+ (R01163, EC 1.1.1.23). Catalysed by histidinol dehydrogenase: hisD.

Further reactions
* L-Histidine => Urocanate. L-Histidine <=> Urocanate + Ammonia (R01168, EC 4.3.1.3). Catalysed by histidine ammonia-lyase: FNA67_01845.
* Urocanate => 4-Imidazolone-5-propanoate. 4-Imidazolone-5-propanoate <=> Urocanate + H2O (R02914, EC 4.2.1.49). Catalysed by urocanate hydratase: FNA67_01885.
* Imidazole-4-acetaldehyde => Imidazole-4-acetate. Imidazole-4-acetaldehyde + NAD+ + H2O <=> Imidazole-4-acetate + NADH + H+ (R04065, EC 1.2.1.3). Catalysed by aldehyde dehydrogenase (NAD+): FNA67_00555, FNA67_03635.

Compounds on the reference map, across all species
L-Glutamate; 2-Oxoglutarate; L-Aspartate; 5-Phospho-alpha-D-ribose 1-diphosphate; L-Histidine; Carnosine; Histamine; N-Formimino-L-glutamate; Urocanate; L-Histidinol; N-Formyl-L-aspartate; N-Formyl-L-glutamate; L-Histidinol phosphate; N(pi)-Methyl-L-histidine; beta-Alanyl-N(pi)-methyl-L-histidine; 3-(Imidazol-4-yl)-2-oxopropyl phosphate; L-Histidinal; 1-(5-Phospho-D-ribosyl)-ATP; Phosphoribosyl-AMP; Imidazole-4-acetate; Imidazol-5-yl-pyruvate; N-Formimino-L-aspartate; 4-Imidazolone-5-propanoate; 1-(5-Phosphoribosyl)imidazole-4-acetate; D-erythro-1-(Imidazol-4-yl)glycerol 3-phosphate; 1-(5'-Phosphoribosyl)-5-amino-4-imidazolecarboxamide; 5-(5-Phospho-D-ribosylaminoformimino)-1-(5-phosphoribosyl)-imidazole-4-carboxamide; N-(5'-Phospho-D-1'-ribulosylformimino)-5-amino-1-(5''-phospho-D-ribosyl)-4-imidazolecarboxamide; N-Methylhistamine; Imidazole-4-acetaldehyde; (1-Ribosylimidazole)-4-acetate; 4-Imidazolone-5-acetate; 4-(beta-Acetylaminoethyl)imidazole; Hydantoin-5-propionate; Imidazole lactate; Ergothioneine; Thiourocanic acid; 4-Oxoglutaramate; Hercynine; Methylimidazole acetaldehyde; Methylimidazoleacetic acid; N-Carbamyl-L-glutamate; Isoglutamine; Formylisoglutamine; Dihydrourocanate; S-(Hercyn-2-yl)-L-cysteine S-oxide; gamma-L-Glutamyl-S-(hercyn-2-yl)-L-cysteine S-oxide

This pathway is Histidine metabolism - Paradevosia tibetensis.
KEGG pathway yti00340
Class: Metabolism > Amino acid metabolism

Related pathways
* Pentose phosphate pathway; Purine metabolism; Alanine, aspartate and glutamate metabolism
